Complex: Predicted complex AMPD2-DDX49-DGUOK-ELAVL4 and others
Organism: Homo sapiens
Complex Portal accession: CPX-14182

Components:
- PAGE1 (P antigen family member 1, UniProt O75459)
- ELAVL4 (ELAV-like protein 4, UniProt P26378)
- AMPD2 (AMP deaminase 2, UniProt Q01433)
- DGUOK (Deoxyguanosine kinase, mitochondrial, UniProt Q16854)
- DDX49 (Probable ATP-dependent RNA helicase DDX49, UniProt Q9Y6V7)

hu.MAP: huMAP3_10219.1
Evidence: machine learning method evidence used in automatic assertion (ECO:0008004)